# Phosphotransferase system (PTS) - Gordonia amicalis
KEGG pathway gami02060
Organism: Gordonia amicalis (Prokaryotes > Bacteria > Actinomycetota > Gordonia)
Projected from a reference pathway through KEGG orthologs, so not all of it need apply to this organism.
Class: Environmental Information Processing > Membrane transport

The phosphoenolpyruvate (PEP)-dependent phosphotransferase system (PTS) is a major mechanism used by bacteria for uptake of carbohydrates, particularly hexoses, hexitols, and disaccharides, where the source of energy is from PEP. The PTS consists of two general components, enzyme I (EI) and histidine phosphocarrier protein (HPr), and of membrane-bound sugar specific permeases (enzymes II). Each enzyme II (EII) complex consists of one or two hydrophobic integral membrane domains (domains C and D) and two hydrophilic domains (domains A and B). EII complexes may exist as distinct proteins or as a single multidomain protein. The PTS catalyzes the uptake of carbohydrates and their conversion into their respective phosphoesters during transport. There are four successive phosphoryl transfers in the PTS. Initial autophosphorylation of EI, using PEP as a substrate, is followed by transfer of the phosphoryl group from EI to HPr. EIIA catalyzes the self-phosphoryl transfer from HPr after which the phosphoryl group is transferred to histidine or cysteine residues of EIIB. The sugar is transported through the membrane-bound EIIC and is phosphorylated by the appropriate sugar-specific EIIB.

## Interactions and regulation (reference wiring, genes placed by orthology)
IHQ52_16840 [ptsI] activates IHQ52_16860 [ptsH] by phosphorylation.
IHQ52_16860 [ptsH] activates IHQ52_16855 [fruA] by phosphorylation.
pfkB is linked to beta-D-Fructose 1,6-bisphosphate (relation type not given).

## Genes
IHQ52_16840: PEP-utilizing enzyme [K08483; EC 2.7.3.9]
IHQ52_16860: HPr family phosphocarrier protein [K02784]
IHQ52_16855: fructose-specific PTS transporter subunit EIIC [K02770; EC 2.7.1.202]
pfkB (IHQ52_16850): 1-phosphofructokinase [K00882; EC 2.7.1.56]
